Pyridoxine 5'-phosphate biosynthesis in Helicobacter ganmani

Class: Cofactor biosynthesis. Proteins placed by automatic annotation (unreviewed entries).

Sub-pathway: pyridoxine 5'-phosphate from D-erythrose 4-phosphate
Step 4 of 5: 4-hydroxythreonine-4-phosphate dehydrogenase (EC 1.1.1.262). Genes: pdxA (CQA43_03165, A0A3D8IF83)
  4-(phosphooxy)-L-threonine + NAD(+) = 3-amino-2-oxopropyl phosphate + CO2 + NADH [RHEA:32275]
Step 5 of 5: pyridoxine 5'-phosphate synthase (EC 2.6.99.2). Genes: pdxJ (CQA43_04010, A0A3D8IDQ9)
  3-amino-2-oxopropyl phosphate + 1-deoxy-D-xylulose 5-phosphate = pyridoxine 5'-phosphate + phosphate + 2 H2O + H(+) [RHEA:15265]
